A KEGG organism pathway
Organism: Bremerella sp. P1 (Prokaryotes > Bacteria > Planctomycetota > Bremerella)
Projected from a reference pathway through KEGG orthologs, so not all of it need apply to this organism.

Reaction sequence 1 (genes listed for only part of it)
1. D-Glucose 1-phosphate => UDP-glucose. Reaction R00289. No gene is listed for this step.
2. UDP-glucose => Amylose. Reaction R00292. No gene is listed for this step.
3. From the substrate of step 1: D-Glucose 1-phosphate => ADP-glucose. ATP + D-Glucose 1-phosphate <=> Diphosphate + ADP-glucose (R00948, EC 2.7.7.27). Catalysed by glucose-1-phosphate adenylyltransferase: glgC (PSR63_13905), PSR63_23330.
4. ADP-glucose => Amylose. ADP-glucose + Amylose <=> ADP + Amylose (R02421, EC 2.4.1.21). Catalysed by starch synthase: glgA (PSR63_09115).
5. Amylose <=> Starch (R02110, EC 2.4.1.18). Catalysed by 1,4-alpha-glucan branching enzyme: glgB (PSR63_22665).

Reaction sequence 2 (genes listed for only part of it)
1. D-Glucose 1-phosphate => ADP-glucose. Reaction R00948 (glgC, PSR63_23330), as in step 3 of reaction sequence 1.
2. ADP-glucose => Amylose. Reaction R02421 (glgA), as in step 4 of reaction sequence 1.
3. Amylose => Starch. Reaction R02110 (glgB), as in step 5 of reaction sequence 1.
4. Starch => Maltodextrin. Starch + n H2O <=> (n+1) Maltodextrin (R11261, EC 3.2.1.68). Catalysed by isoamylase: glgX (PSR63_19995).
5. Maltodextrin <=> 1-alpha-D-[(1->4)-alpha-D-Glucosyl](n-1)-alpha-D-glucopyranoside. Reaction R01824. No gene is listed for this step.
6. 1-alpha-D-[(1->4)-alpha-D-Glucosyl](n-1)-alpha-D-glucopyranoside => alpha,alpha-Trehalose. 1-alpha-D-[(1->4)-alpha-D-Glucosyl](n-1)-alpha-D-glucopyranoside + H2O <=> alpha,alpha-Trehalose + Maltodextrin (R11256, EC 3.2.1.141). Catalysed by maltooligosyltrehalose trehalohydrolase: treZ (PSR63_08165).

Reaction sequence 3
1. Starch => D-Glucose 1-phosphate. Starch + Orthophosphate <=> Amylose + D-Glucose 1-phosphate (R02111, EC 2.4.1.1). Catalysed by glycogen phosphorylase: glgP (PSR63_06605); 4-alpha-glucanotransferase: malQ (PSR63_21250); 4-alpha-glucanotransferase: PSR63_09125.
2. D-Glucose 1-phosphate <=> D-Glucose 6-phosphate (R08639, EC 5.4.2.2). Catalysed by phosphoglucomutase: PSR63_18275.

Further reactions
  D-Glucose 1-phosphate => CDP-glucose. CTP + D-Glucose 1-phosphate <=> Diphosphate + CDP-glucose (R00956, EC 2.7.7.33). Catalysed by glucose-1-phosphate cytidylyltransferase: rfbF (PSR63_07510).
  D-Glucose => D-Glucose 6-phosphate. ATP + D-Glucose <=> ADP + D-Glucose 6-phosphate (R00299, EC 2.7.1.2). Catalysed by glucokinase: PSR63_05715, PSR63_13310.
  D-Glucose 6-phosphate <=> D-Fructose 6-phosphate (R00771, EC 5.3.1.9). Catalysed by glucose-6-phosphate isomerase: pgi (PSR63_21245).
  Maltose => D-Glucose. Maltose + H2O <=> 2 D-Glucose (R00028, EC 3.2.1.20). Catalysed by alpha-glucosidase: PSR63_26920.
  Maltose => D-Glucose + Amylose. Amylose + n D-Glucose <=> n Maltose (R05196, EC 2.4.1.25). Catalysed by 4-alpha-glucanotransferase: malQ; 4-alpha-glucanotransferase: PSR63_09125.
  Sucrose 6'-phosphate => Sucrose. Sucrose 6'-phosphate + H2O <=> Sucrose + Orthophosphate (R00805, EC 3.1.3.24). Catalysed by sucrose-6-phosphatase: PSR63_22510, PSR63_22525.
  Sucrose => D-Glucose + D-Fructose. Sucrose + H2O <=> D-Fructose + D-Glucose (R00801, EC 3.2.1.20, 3.2.1.26). Catalysed by alpha-glucosidase: PSR63_26920; beta-fructofuranosidase: PSR63_25405.
  D-Fructose => D-Fructose 6-phosphate. ATP + D-Fructose <=> ADP + D-Fructose 6-phosphate (R00760, EC 2.7.1.4). Catalysed by fructokinase: PSR63_22515.
  Sucrose 6-phosphate => D-Fructose + D-Glucose 6-phosphate. Sucrose 6-phosphate + H2O <=> D-Fructose + D-Glucose 6-phosphate (R03921, EC 3.2.1.26). Catalysed by beta-fructofuranosidase: PSR63_25405.
  Sucrose => D-Fructose + Amylose. Sucrose + Amylose <=> D-Fructose + Amylose (R01823, EC 2.4.1.4). Catalysed by amylosucrase: PSR63_22530.

Name of this pathway: Starch and sucrose metabolism - Bremerella sp. P1
KEGG pathway brem00500
Class: Metabolism > Carbohydrate metabolism

Modules complete in this genome
  Glycogen biosynthesis, glucose-1P => glycogen/starch (M00854)
